Pathway: Nucleotide excision repair - Oenococcus alcoholitolerans
KEGG pathway oao03420
Organism: Oenococcus alcoholitolerans (Prokaryotes > Bacteria > Bacilli > Oenococcus)
The steps and any description are KEGG's general ones. This genome's genes are matched to them by orthology.
Only part of this genome's gene assignments is listed here.
Class: Genetic Information Processing > Replication and repair

Nucleotide excision repair (NER) is a mechanism to recognize and repair bulky DNA damage caused by compounds, environmental carcinogens, and exposure to UV-light. In humans hereditary defects in the NER pathway are linked to at least three diseases: xeroderma pigmentosum (XP), Cockayne syndrome (CS), and trichothiodystrophy (TTD). The repair of damaged DNA involves at least 30 polypeptides within two different sub-pathways of NER known as transcription-coupled repair (TCR-NER) and global genome repair (GGR-NER). TCR refers to the expedited repair of lesions located in the actively transcribed strand of genes by RNA polymerase II (RNAP II). In GGR-NER the first step of damage recognition involves XPC-hHR23B complex together with XPE complex (in prokaryotes, uvrAB complex). The following steps of GGR-NER and TCR-NER are similar.

## Genes
* uvrB (ACKP2L_01935): excinuclease ABC subunit B [K03702]
